A KEGG organism pathway
Organism: Effusibacillus dendaii (Prokaryotes > Bacteria > Bacilli > Effusibacillus)
Genes are placed on KEGG's reference pathway by orthology. The organism may not use every step.

Interactions and regulation (reference wiring, genes placed by orthology):
  Oxygen activates skT53_01440 [ciaH].
  skT53_01440 [ciaH] activates llrF by phosphorylation.
  skT53_26280 [spo0F] activates spo0A by phosphorylation.

Genes:
  skT53_07100: RNA-binding protein Hfq [K03666]
  trpE (skT53_11790): anthranilate synthase component I [K01657; EC 4.1.3.27]
  skT53_11800: glutamine amidotransferase [K01658; EC 4.1.3.27]
  skT53_16240: phenazine biosynthesis protein [K06998; EC 5.3.3.17]
  skT53_18040: hypothetical protein [K20266]
  skT53_04440: branched-chain amino acid ABC transporter substrate-binding protein [K01999]
  skT53_04670: branched chain amino acid ABC transporter substrate-binding protein [K01999]
  skT53_05580: hypothetical protein [K01999]
  skT53_05650: ABC transporter substrate-binding protein [K01999]
  livJ (skT53_06020): branched-chain amino acid ABC transporter substrate-binding protein [K01999]
  skT53_10090: amino acid ABC transporter substrate-binding protein [K01999]
  skT53_12650: amino acid ABC transporter substrate-binding protein [K01999]
  skT53_15720: ethanolamine utilization protein EutJ [K01999]
  skT53_31970: ABC transporter substrate-binding protein [K01999]
  skT53_04400: branched-chain amino acid ABC transporter permease [K01997]
  skT53_04680: branched-chain amino acid ABC transporter permease [K01997]
  skT53_05660: branched-chain amino acid ABC transporter permease [K01997]
  skT53_05680: hypothetical protein [K01997]
  skT53_06030: branched-chain amino acid ABC transporter permease [K01997]
  skT53_10080: branched-chain amino acid ABC transporter permease [K01997]
  skT53_12640: branched-chain amino acid ABC transporter permease [K01997]
  livH (skT53_15760): branched-chain amino acid ABC transporter permease [K01997]
  skT53_31980: branched-chain amino acid ABC transporter permease [K01997]
  skT53_04410: branched-chain amino acid ABC transporter permease [K01998]
  skT53_04690: metal-dependent hydrolase [K01995]
  skT53_06040: metal-dependent hydrolase [K01995]
  skT53_10070: branched-chain amino acid ABC transporter permease [K01998]
  skT53_12630: branched-chain amino acid ABC transporter permease [K01998]
  skT53_15750: ABC transporter [K01998]
  skT53_31990: branched-chain amino acid ABC transporter permease [K01998]
  skT53_04420: ABC transporter ATP-binding protein [K01995]
  skT53_05690: ABC transporter ATP-binding protein [K01995]
  skT53_10060: ABC transporter ATP-binding protein [K01995]
  skT53_12620: ABC transporter ATP-binding protein [K01995]
  skT53_15740: ABC transporter ATP-binding protein [K01995]
  skT53_32000: ABC transporter ATP-binding protein [K01995]
  skT53_04430: ABC transporter ATP-binding protein [K01996]
  skT53_04700: ABC transporter ATP-binding protein [K01996]
  livF (skT53_05600): ABC transporter ATP-binding protein [K01996]
  skT53_05700: hypothetical protein [K01996]
  skT53_06050: ABC transporter ATP-binding protein [K01996]
  skT53_10050: ABC transporter ATP-binding protein [K01996]
  skT53_12610: ABC transporter ATP-binding protein [K01996]
  skT53_15730: ABC transporter ATP-binding protein [K01996]
  skT53_32010: ABC transporter ATP-binding protein [K01996]
  aiiB (skT53_05220): N-acyl homoserine lactonase AiiB [K13075; EC 3.1.1.81]
  attM (skT53_05940): N-acyl homoserine lactonase AttM [K13075; EC 3.1.1.81]
  skT53_09640: MBL fold metallo-hydrolase [K13075; EC 3.1.1.81]
  lcfA_1 (skT53_04380): long-chain-fatty-acid--CoA ligase [K01897; EC 6.2.1.3]
  skT53_04720: long-chain-fatty-acid--CoA ligase [K01897; EC 6.2.1.3]
  skT53_05070: acyl-CoA synthetase [K01897; EC 6.2.1.3]
  skT53_09440: long-chain-fatty-acid--CoA ligase [K01897; EC 6.2.1.3]
  skT53_13320: hypothetical protein [K01897; EC 6.2.1.3]
  skT53_18290: long-chain-fatty-acid--CoA ligase [K01897; EC 6.2.1.3]
  lcfA_2 (skT53_19690): long-chain-fatty-acid--CoA ligase [K01897; EC 6.2.1.3]
  skT53_29580: ligase [K01897; EC 6.2.1.3]
  skT53_00670: cyclic nucleotide-binding protein [K10914]
  ribD (skT53_07900): riboflavin biosynthesis protein RibD [K11752; EC 3.5.4.26, 1.1.1.193]
  skT53_01440: two-component sensor histidine kinase [K14982; EC 2.7.13.3]
  llrF (skT53_01430): DNA-binding response regulator [K14983]
  skT53_05030: peptide ABC transporter permease [K02033]
  skT53_05040: glutathione ABC transporter permease GsiD [K02034]
  skT53_05050: ABC transporter ATP-binding protein [K02031]
  skT53_05060: ABC transporter ATP-binding protein [K02032]
  spoIIIJ (skT53_24600): membrane protein insertase YidC [K03217]
  skT53_23390: hypothetical protein [K03073]
  skT53_19250: hypothetical protein [K03075]
  secY (skT53_23040): protein translocase subunit SecY [K03076]
  skT53_31140: hypothetical protein [K03210]
  skT53_28760: hypothetical protein [K03070; EC 7.4.2.8]
  ftsY_1 (skT53_01460): signal recognition particle receptor FtsY [K03110]
  ftsY_2 (skT53_01480): signal recognition particle protein [K03106; EC 3.6.5.4]
  degU (skT53_28280): transcriptional regulatory protein DegU [K07692]
  skT53_26280: response regulator [K02490]
  spo0A (skT53_08870): stage 0 sporulation protein A [K07699]
  skT53_05500: hypothetical protein [K01114; EC 3.1.4.3]

Name of this pathway: Quorum sensing - Effusibacillus dendaii
KEGG pathway eff02024
Class: Cellular Processes > Cellular community - prokaryotes
